One subsystem of AGORA2 Bacillus velezensis AS433, a genome-scale metabolic model of Bacillus velezensis AS433, version 2.01: 4 reactions and 5 genes.

reaction | equation | compartment | EC | gene rule | PMID
Aminobutyraldehyde Dehydrogenase | 4-Aminobutanal + H2O + NAD+ -> 4-Aminobutanoate + 2 H+ + NADH | cytosol | 1.2.1.-, 1.2.1.19, 1.2.1.3 | Bacillus_velezensis_AS433__.RAST.CDS.2850 or Bacillus_velezensis_AS433__.RAST.CDS.750 or Bacillus_velezensis_AS433__.RAST.CDS.3913 or Bacillus_velezensis_AS433__.RAST.CDS.2042 | -
4-Aminobutyraldehyde:nad[c]+ oxidoreductase | 4-Aminobutanal + H2O + NADP+ <-> 4-Aminobutanoate + 2 H+ + NADPH | cytosol | 1.2.1.3 | Bacillus_velezensis_AS433__.RAST.CDS.2850 or Bacillus_velezensis_AS433__.RAST.CDS.750 or Bacillus_velezensis_AS433__.RAST.CDS.3913 or Bacillus_velezensis_AS433__.RAST.CDS.2042 | -
Aspartate 1-Decarboxylase | L-aspartate + H+ -> beta-alanine + CO2 | cytosol | 4.1.1.11, 4.1.1.15 | Bacillus_velezensis_AS433__.RAST.CDS.2201 | -
Beta-Aminopropion Aldehyde:NAD+ Oxidoreductase | beta-Aminopropion aldehyde + H2O + NAD+ -> beta-alanine + 2 H+ + NADH | cytosol | - | Bacillus_velezensis_AS433__.RAST.CDS.2850 or Bacillus_velezensis_AS433__.RAST.CDS.750 or Bacillus_velezensis_AS433__.RAST.CDS.3913 or Bacillus_velezensis_AS433__.RAST.CDS.2042 | -

Subsystem: Beta-alanine metabolism